Pathway: Sulfur metabolism - Dinoponera quadriceps
KEGG pathway dqu00920
Organism: Dinoponera quadriceps (Eukaryotes > Animals > Insects > Hymenoptera)
The steps and any description are KEGG's general ones. This genome's genes are matched to them by orthology.
Class: Metabolism > Energy metabolism

Sulfur is an essential element for life and the metabolism of organic sulfur compounds plays an important role in the global sulfur cycle. Sulfur occurs in various oxidation states ranging from +6 in sulfate to -2 in sulfide (H2S). Sulfate reduction can occur in both an energy consuming assimilatory pathway and an energy producing dissimilatory pathway. The assimilatory pathway, which is found in a wide range of organisms, produces reduced sulfur compounds for the biosynthesis of S-containing amino acids and does not lead to direct excretion of sulfide. In the dissimilatory pathway, which is restricted to obligatory anaerobic bacterial and archaeal lineages, sulfate (or sulfur) is the terminal electron acceptor of the respiratory chain producing large quantities of inorganic sulfide. Both pathways start from the activation of sulfate by reaction with ATP to form adenylyl sulfate (APS). In the assimilatory pathway APS is converted to 3'-phosphoadenylyl sulfate (PAPS) and then reduced to sulfite, and sulfite is further reduced to sulfide by the assimilatory sulfite reductase. In the dissimilatory pathway APS is directly reduced to sulfite, and sulfite is further reduced to sulfide by the dissimilatory sulfite reductase. The capacity for oxidation of sulfur is quite widespread among bacteria and archaea, comprising phototrophs and chemolithoautotrophs. The SOX (sulfur-oxidation) system is a well-known sulfur oxidation pathway and is found in both photosynthetic and non-photosynthetic sulfur-oxidizing bacteria. Green sulfur bacteria and purple sulfur bacteria carry out anoxygenic photosynthesis with reduced sulfur compounds such as sulfide and elemental sulfur, as well as thiosulfate (in some species with the SOX system), as the electron donor for photoautotrophic growth. In some chemolithoautotrophic sulfur oxidizers (such as Thiobacillus denitrificans), it has been suggested that dissimilatory sulfur reduction enzymes operate in the reverse direction, forming a sulfur oxidation pathway from sulfite to APS and then to sulfate.

Reactions
- Sulfate <=> Adenylyl sulfate. ATP + Sulfate <=> Diphosphate + Adenylyl sulfate (R00529, EC 2.7.7.4). Catalysed by 3'-phosphoadenosine 5'-phosphosulfate synthase: 106745487, Papss (106744290).
- Adenylyl sulfate => 3'-Phosphoadenylyl sulfate. ATP + Adenylyl sulfate <=> ADP + 3'-Phosphoadenylyl sulfate (R00509, EC 2.7.1.25). Catalysed by 3'-phosphoadenosine 5'-phosphosulfate synthase: 106745487, Papss.
- 3'-Phosphoadenylyl sulfate => Adenylyl sulfate. 3'-Phosphoadenylyl sulfate + H2O <=> Adenylyl sulfate + Orthophosphate (R00508, EC 3.1.3.7). Catalysed by 3'(2'), 5'-bisphosphate nucleotidase: 106743409; Golgi-resident PAP phosphatase: 106750949.
- Sulfite => Sulfate. Sulfite + Oxygen + H2O <=> Sulfate + Hydrogen peroxide (R00533, EC 1.8.3.1). Catalysed by sulfite oxidase: shop (106746397).
- Hydrogen sulfide => S-Sulfanylglutathione. Hydrogen sulfide + Glutathione + Quinone <=> S-Sulfanylglutathione + Hydroquinone (R11929, EC 1.8.5.8). Catalysed by eukaryotic sulfide quinone oxidoreductase: Sqor (106742065).
- S-Sulfanylglutathione => Sulfite. S-Sulfanylglutathione + Oxygen + H2O <=> Glutathione + Sulfite (R08678, EC 1.13.11.18). Catalysed by sulfur dioxygenase: 106749931, sprt (106751133).
- Methanethiol => Hydrogen sulfide. Methanethiol + Oxygen + H2O <=> Hydrogen sulfide + Formaldehyde + Hydrogen peroxide (R01851, EC 1.8.3.4). Catalysed by methanethiol oxidase: 106745868.
